# Nucleotide metabolism

Organism: Solanum lycopersicum
Source: MapMan bin assignment (PLAZA 5.0)

Nucleotide metabolism > purines (59):
- IMPCHase (putative inosine monophosphate cyclohydrolase)
- LOC100037732 (urate oxidase)
- LOC101244800 (adenosine kinase 2)
- LOC101244900 (nucleoside hydrolase 3-like)
- LOC101244906 (nucleoside deaminase superfamily protein)
- LOC101245519 (allantoinase)
- LOC101246321 (guanylate kinase)
- LOC101246378 (ureidoglycolate hydrolase)
- LOC101246417 (phosphoribosylformylglycinamidine cyclo-ligase, chloroplastic/mitochondrial)
- LOC101246464 (adenosine monophosphate deaminase)
- LOC101248066 (guanylate kinase 2, chloroplastic/mitochondrial)
- LOC101248270 (adenylate kinase 5, chloroplastic)
- LOC101248507 (adenine phosphoribosyltransferase 4)
- LOC101248901 ((S)-ureidoglycine aminohydrolase)
- LOC101248938 (equilibrative nucleotide transporter 3-like)
- LOC101249516 (equilibrative nucleotide transporter 3-like)
- LOC101250934 (amidophosphoribosyltransferase, chloroplastic)
- LOC101251530 (adenosine kinase 2)
- LOC101251751 (nucleoside/nucleotide kinase superfamily protein)
- LOC101252457 (xanthine dehydrogenase 1-like)
- LOC101252648 (phosphoribosylglycinamide formyltransferase, chloroplastic)
- LOC101252744 (xanthine dehydrogenase 1-like)
- LOC101253420 (uric acid degradation bifunctional protein TTL)
- LOC101253795 (adenylate kinase, chloroplastic)
- LOC101254382 (probable AMP deaminase)
- LOC101254478 (probable adenylate kinase 6, chloroplastic)
- LOC101255944 (phosphoribosylaminoimidazole carboxylase, chloroplastic)
- LOC101256508 (uncharacterized LOC101256508)
- LOC101256716 (N6-mAMP deaminase)
- LOC101257500 (probable uridine nucleosidase 1)
- LOC101258302 (phosphoribosylaminoimidazole-succinocarboxamide synthase, chloroplastic)
- LOC101258802 (adenylosuccinate synthetase, chloroplastic)
- LOC101259342 (adenine/guanine permease AZG1)
- LOC101260123 (adenine/guanine permease AZG2)
- LOC101261226 (uncharacterized LOC101261226)
- LOC101261275 (equilibrative nucleotide transporter 3-like)
- LOC101261649 (adenylate kinase)
- LOC101261672 (guanylate kinase 2-like)
- LOC101262298 (uncharacterized LOC101262298)
- LOC101262693 (probable uridine nucleosidase 2)
- LOC101263129 (uncharacterized LOC101263129)
- LOC101265372 (phosphoribosylamine--glycine ligase)
- LOC101265630 (adenylate kinase 4)
- LOC101266190 (equilibrative nucleotide transporter 3-like)
- LOC101266279 (inosine-5'-monophosphate dehydrogenase 2)
- LOC101266592 (allantoate deiminase 2)
- LOC101266758 (amidophosphoribosyltransferase, chloroplastic-like)
- LOC101268182 (probable apyrase 6)
- LOC101268249 (probable phosphoribosylformylglycinamidine synthase, chloroplastic/mitochondrial)
- PURA
- Solyc01g080550.3
- Solyc01g080560.1
- Solyc01g080580.4
- Solyc01g080700.4
- Solyc02g093990.4
- Solyc04g077970.4
- Solyc05g014980.4
- Solyc08g063010.3
- Solyc10g005450.2

Nucleotide metabolism > pyrimidines (28):
- LOC101243930 (UMP-CMP kinase 3)
- LOC101244205 (uridine kinase-like protein 3)
- LOC101244545 (uncharacterized LOC101244545)
- LOC101244927 (bi-functional orotate phosphoribosyltransferase/orotidine-5'-phosphate decarboxylase-like protein)
- LOC101245556 (uridine kinase-like protein 1)
- LOC101247011 (alanine-glyoxylate transaminase)
- LOC101247459 (uncharacterized LOC101247459)
- LOC101249532 (UMP-CMP kinase)
- LOC101249602 (dihydroorotase, mitochondrial)
- LOC101251357 (uridine kinase-like protein 5)
- LOC101251824 (pseudouridine kinase)
- LOC101253028 (uridine kinase-like protein 3)
- LOC101255656 (pseudouridine-5'-phosphate glycosidase)
- LOC101255711 (cytidine deaminase 1)
- LOC101256028 (uracil phosphoribosyltransferase)
- LOC101257698 (uncharacterized LOC101257698)
- LOC101258022 (uncharacterized LOC101258022)
- LOC101258052 (carbamoyl phosphate synthase small chain, chloroplastic)
- LOC101259343 (carbamoyl phosphate synthase arginine-specific large chain, chloroplastic)
- LOC101259471 (UMP-CMP kinase 3)
- LOC101261880 (dihydropyrimidinase)
- LOC101267567 (beta-ureidopropionase)
- LOC101267587 (uridylate kinase PUMPKIN, chloroplastic)
- LOC101268729 (alanine--glyoxylate aminotransferase 2 homolog 2, mitochondrial)
- LOC101268785 (dihydroorotate dehydrogenase (quinone), mitochondrial)
- PYD1A (putative dehydrogenase)
- pyrB (aspartate carbamoyltransferase)
- Solyc03g063860.1

Nucleotide metabolism > deoxynucleotides (20):
LOC101244761 LOC101249065 LOC101249513 LOC101250906 LOC101253045 LOC101256872 LOC101260252 LOC101260595 LOC101261156 LOC101262221 LOC101262504 LOC101263997 LOC101267455 LOC101268630 LOC104648939 LOC543715 NDK Solyc01g097970.4 Solyc01g100030.5.1 Solyc05g005600.1

Identifier: 6
Child terms with annotated genes: Nucleotide metabolism > purines (59); Nucleotide metabolism > pyrimidines (28); Nucleotide metabolism > deoxynucleotides (20)
